Peroxisome - Vagococcus luciliae
KEGG pathway vlc04146
Organism: Vagococcus luciliae (Prokaryotes > Bacteria > Bacilli > Vagococcus)
Genes are placed on KEGG's reference pathway by orthology. The organism may not use every step.
Class: Cellular Processes > Transport and catabolism

Peroxisomes are essential organelles that play a key role in redox signalling and lipid homeostasis. They contribute to many crucial metabolic processes such as fatty acid oxidation, biosynthesis of ether lipids and free radical detoxification. The biogenesis of peroxisomes starts with the early peroxins PEX3, PEX16 and PEX19 and proceeds via several steps. The import of membrane proteins into peroxisomes needs PEX19 for recognition, targeting and insertion via docking at PEX3. Matrix proteins in the cytosol are recognized by peroxisomal targeting signals (PTS) and transported to the docking complex at the peroxisomal membrane. Peroxisomes' deficiencies lead to severe and often fatal inherited peroxisomal disorders (PD). PDs are usually classified in two groups. The first group is disorders of peroxisome biogenesis which include Zellweger syndrome, and the second group is single peroxisomal enzyme deficiencies.

## Genes
  galK (G314FT_19950): Galactokinase [K00869; EC 2.7.1.36]
  katA (G314FT_03190): Vegetative catalase [K03781; EC 1.11.1.6]
  sodA (G314FT_11890): Superoxide dismutase [Mn] [K04564; EC 1.15.1.1]
